Cholesterol biosynthesis in Pediculus humanus corporis

Class: Steroid biosynthesis. Proteins placed by automatic annotation (unreviewed entries).

Member: diphosphomevalonate decarboxylase (EC 4.1.1.33). Genes: 8232499 (E0W1U3)
  (R)-5-diphosphomevalonate + ATP = isopentenyl diphosphate + ADP + CO2 + phosphate [RHEA:23732]
Member: 7-dehydrocholesterol reductase (EC 1.3.1.21). Genes: 8230974 (E0VBF3)
  cholesterol + NADP(+) = 7-dehydrocholesterol + NADPH + H(+) [RHEA:23984]
  7-dehydrodesmosterol + NADPH + H(+) = desmosterol + NADP(+) [RHEA:46740]
